One subsystem of EMBL GEMs Chryseobacterium daeguense DSM 19388, a genome-scale metabolic model of Chryseobacterium daeguense DSM 19388: 22 reactions and 22 genes.
The model file names no subsystems; reactions are grouped by the subsystem or pathway that their identifiers have in BiGG, VMH, KEGG or MetaCyc, so a group may be only a fragment of its pathway.

- D-Erythrose 4-phosphate + H2O + Phosphoenolpyruvate → 2-Dehydro-3-deoxy-D-arabino-heptonate 7-phosphate + Phosphate in the cytosol. 3-deoxy-D-arabino-heptulosonate 7-phosphate synthetase (EC 2.5.1.54), encoded by WP_027379539.1.
- 2-Dehydro-3-deoxy-D-arabino-heptonate 7-phosphate → 3-Dehydroquinate + Phosphate in the cytosol. 3-dehydroquinate synthase (EC 4.2.3.4), encoded by WP_027379361.1 or WP_027380013.1.
- 3-Dehydroquinate → 3-Dehydroshikimate + H2O in the cytosol. 3-dehydroquinate dehydratase, irreversible (EC 4.2.1.10), encoded by WP_027380376.1.
- 3-Dehydroshikimate + H+ + NADPH ⇌ NADP+ + Shikimate in the cytosol. Shikimate dehydrogenase (EC 1.1.1.282), encoded by WP_027380106.1.
- ATP + Shikimate → ADP + H+ + Shikimate 5-phosphate in the cytosol. Shikimate kinase (EC 2.7.1.71), encoded by WP_027380013.1.
- Phosphoenolpyruvate + Shikimate 5-phosphate ⇌ 5-O-(1-Carboxyvinyl)-3-phosphoshikimate + Phosphate in the cytosol. 3-phosphoshikimate 1-carboxyvinyltransferase (EC 2.5.1.19), encoded by WP_027381215.1.
- 5-O-(1-Carboxyvinyl)-3-phosphoshikimate → Chorismate + Phosphate in the cytosol. Chorismate synthase (EC 4.2.3.5), encoded by WP_027380943.1.
- Chorismate + L-Glutamine → Anthranilate + L-Glutamate + H+ + Pyruvate in the cytosol. Anthranilate synthase (EC 4.1.3.27), encoded by WP_027378368.1 or WP_027378369.1 or WP_027378746.1 or (WP_027378368.1 and WP_027378369.1).
- Anthranilate + 5-Phospho-alpha-D-ribose 1-diphosphate → Diphosphate + N-(5-Phospho-D-ribosyl)anthranilate in the cytosol. Anthranilate phosphoribosyltransferase (EC 2.4.2.18), encoded by WP_027378367.1 or WP_027378368.1 or WP_027378369.1.
- N-(5-Phospho-D-ribosyl)anthranilate → 1-(2-Carboxyphenylamino)-1-deoxy-D-ribulose 5-phosphate in the cytosol. Phosphoribosylanthranilate isomerase (irreversible) (EC 5.3.1.24), encoded by WP_027378365.1.
- 1-(2-Carboxyphenylamino)-1-deoxy-D-ribulose 5-phosphate + H+ → C'-(3-Indolyl)-glycerol 3-phosphate + CO2 + H2O in the cytosol. Indole-3-glycerol-phosphate synthase (EC 4.1.1.48), encoded by WP_027378366.1.
- C'-(3-Indolyl)-glycerol 3-phosphate + L-Serine → Glyceraldehyde 3-phosphate + H2O + L-Tryptophan in the cytosol. Tryptophan synthase (indoleglycerol phosphate) (EC 4.2.1.20), encoded by WP_027378362.1 or (WP_027378362.1 and WP_027378363.1).
- H2O + L-Tryptophan ⇌ Indole + Ammonium + Pyruvate in the cytosol. Tryptophanase (L-tryptophan) (EC 4.1.99.1), encoded by WP_027378754.1.
- Indole + L-Serine → H2O + L-Tryptophan in the cytosol. Tryptophan synthase (indole) (EC 4.2.1.20), encoded by WP_027378363.1.
- C'-(3-Indolyl)-glycerol 3-phosphate → Glyceraldehyde 3-phosphate + Indole in the cytosol. Tryptophan synthase (indoleglycerol phosphate) (EC 4.2.1.20), encoded by WP_027378362.1.
- 2-Oxoglutarate + L-Phenylalanine ⇌ L-Glutamate + Phenylpyruvate in the cytosol. Phenylalanine transaminase (EC 2.6.1.9), encoded by WP_027379333.1 or WP_027379509.1 or WP_027379824.1 or WP_027381679.1.
- 2-Oxoglutarate + L-Tyrosine ⇌ 3-(4-Hydroxyphenyl)pyruvate + L-Glutamate in the cytosol. Tyrosine transaminase (EC 2.6.1.1, 2.6.1.5, 2.6.1.57), encoded by WP_027379509.1 or WP_027379824.1 or WP_027381679.1.
- 3-(4-Hydroxyphenyl)pyruvate + CoA + Ferredoxin (oxidized form 4:2) ⇌ CO2 + H+ + 4 Hydroxyphenylacetyl CoA C29H42N7O18P3S + Ferredoxin (reduced form 4:2) in the cytosol. Indolepyruvate ferredoxin oxidoreductase (hydroxyphenylpyvurate), no gene assigned.
- CoA + Indolepyruvate + Ferredoxin (oxidized form 4:2) ⇌ CO2 + H+ + Ferredoxin (reduced form 4:2) + S-2-(indol-3-yl)acetyl-CoA in the cytosol. Indolepyruvate ferredoxin oxidoreductase, no gene assigned.
- Chorismate → Prephenate in the cytosol. Chorismate mutase (EC 5.4.99.5), encoded by WP_027379539.1.
- NAD+ + Prephenate → 3-(4-Hydroxyphenyl)pyruvate + CO2 + NADH in the cytosol. Prephenate dehydrogenase (EC 1.3.1.12), encoded by WP_027378227.1.
- H+ + Prephenate → CO2 + H2O + Phenylpyruvate in the cytosol. Prephenate dehydratase (EC 4.2.1.91), encoded by WP_027378427.1.

Genes: WP_027378367.1, WP_027378368.1, WP_027378369.1, WP_027378746.1, WP_027379539.1, WP_027380943.1, WP_027379361.1, WP_027380013.1, WP_027380376.1, WP_027378366.1, WP_027379333.1, WP_027379509.1, WP_027379824.1, WP_027381679.1, WP_027378227.1, WP_027378427.1, WP_027378365.1, WP_027381215.1, WP_027380106.1, WP_027378754.1, WP_027378362.1, WP_027378363.1

Subsystem: Tyrosine, Tryptophan, and Phenylalanine Metabolism